Organism: Actinopolyspora lacussalsi subsp. righensis. Proteins placed by automatic annotation (unreviewed entries).

Sub-pathway: L-histidine from 5-phospho-alpha-D-ribose 1-diphosphate
Step 1 of 9: ATP phosphoribosyltransferase (EC 2.4.2.17). Genes: hisG (SAMN04487904_11392, A0A1I7BYN9)
  1-(5-phospho-beta-D-ribosyl)-ATP + diphosphate = 5-phospho-alpha-D-ribose 1-diphosphate + ATP [RHEA:18473]
Step 2 of 9: phosphoribosyl-ATP diphosphatase (EC 3.6.1.31). Genes: hisE (SAMN04487904_101619, A0A1I6XHE7)
  1-(5-phospho-beta-D-ribosyl)-ATP + H2O = 1-(5-phospho-beta-D-ribosyl)-5'-AMP + diphosphate + H(+) [RHEA:22828]
Step 3 of 9: phosphoribosyl-AMP cyclohydrolase (EC 3.5.4.19); phosphoribosyl-ATP diphosphatase (EC 3.6.1.31). Genes: hisI (SAMN04487904_105192, A0A1I6ZUF9)
  1-(5-phospho-beta-D-ribosyl)-5'-AMP + H2O = 1-(5-phospho-beta-D-ribosyl)-5-[(5-phospho-beta-D-ribosylamino)methylideneamino]imidazole-4-carboxamide [RHEA:20049]
  1-(5-phospho-beta-D-ribosyl)-ATP + H2O = 1-(5-phospho-beta-D-ribosyl)-5'-AMP + diphosphate + H(+) [RHEA:22828]
Step 4 of 9: 1-(5-phosphoribosyl)-5-[(5-phosphoribosylamino)methylideneamino]imidazole-4-carboxamide isomerase (EC 5.3.1.16). Genes: hisA (SAMN04487904_105194, A0A1I6ZUP0)
  1-(5-phospho-beta-D-ribosyl)-5-[(5-phospho-beta-D-ribosylamino)methylideneamino]imidazole-4-carboxamide = 5-[(5-phospho-1-deoxy-D-ribulos-1-ylimino)methylamino]-1-(5-phospho-beta-D-ribosyl)imidazole-4-carboxamide [RHEA:15469]
Step 5 of 9: imidazole glycerol-phosphate synthase (EC 4.3.2.10). Genes: hisF (SAMN04487904_105193, A0A1I6ZUE6)
  5-[(5-phospho-1-deoxy-D-ribulos-1-ylimino)methylamino]-1-(5-phospho-beta-D-ribosyl)imidazole-4-carboxamide + L-glutamine = D-erythro-1-(imidazol-4-yl)glycerol 3-phosphate + 5-amino-1-(5-phospho-beta-D-ribosyl)imidazole-4-carboxamide + L-glutamate + H(+) [RHEA:24793]
Step 5 of 9: imidazole glycerol-phosphate synthase (EC 4.3.2.10); glutaminase (EC 3.5.1.2). Genes: hisH (SAMN04487904_105196, A0A1I6ZUH9)
  5-[(5-phospho-1-deoxy-D-ribulos-1-ylimino)methylamino]-1-(5-phospho-beta-D-ribosyl)imidazole-4-carboxamide + L-glutamine = D-erythro-1-(imidazol-4-yl)glycerol 3-phosphate + 5-amino-1-(5-phospho-beta-D-ribosyl)imidazole-4-carboxamide + L-glutamate + H(+) [RHEA:24793]
  L-glutamine + H2O = L-glutamate + NH4(+) [RHEA:15889]
Step 6 of 9: imidazoleglycerol-phosphate dehydratase (EC 4.2.1.19). Genes: hisB (SAMN04487904_105201, A0A1I6ZUQ4)
  D-erythro-1-(imidazol-4-yl)glycerol 3-phosphate = 3-(imidazol-4-yl)-2-oxopropyl phosphate + H2O [RHEA:11040]
Step 7 of 9: histidinol-phosphate transaminase (EC 2.6.1.9). Genes: hisC (SAMN04487904_105202, A0A1I6ZUR2)
  L-histidinol phosphate + 2-oxoglutarate = 3-(imidazol-4-yl)-2-oxopropyl phosphate + L-glutamate [RHEA:23744]
Step 8 of 9: histidinol-phosphatase (EC 3.1.3.15); inositol-phosphate phosphatase (EC 3.1.3.25). Genes: SAMN04487904_102464 (A0A1I6YEU7)
  L-histidinol phosphate + H2O = L-histidinol + phosphate [RHEA:14465]
  a myo-inositol phosphate + H2O = myo-inositol + phosphate [RHEA:24056]
Step 9 of 9: histidinol dehydrogenase (EC 1.1.1.23). Genes: hisD (SAMN04487904_105203, A0A1I6ZUQ2)
  L-histidinol + 2 NAD(+) + H2O = L-histidine + 2 NADH + 3 H(+) [RHEA:20641]

Pathway: L-histidine biosynthesis (amino-acid biosynthesis) in Actinopolyspora lacussalsi subsp. righensis.
